Pentose and glucuronate interconversions in Acyrthosiphon pisum
Subsystem of Path2Models BMID000000140327, a genome-scale metabolic model of Acyrthosiphon pisum. It holds 13 reactions and 31 genes.
The model assigns no subsystems; reactions are grouped by the KEGG pathway of their KEGG reaction, so a group may be only a fragment of its pathway. Arrows are two-way because the pipeline did not curate directions.

1. D-Ribulose-5-phosphate 3-epimerase (MNXR4653_i), EC 5.1.3.1
   D-xylulose 5-phosphate(2-) <-> D-ribulose 5-phosphate(2-)  (intracellular)
   Genes: Rpe
   KEGG R01529

2. beta-D-glucuronoside glucuronosohydrolase (MNXR59258_i), EC 3.2.1.31
   acceptor beta-D-glucuronoside + H2O <-> D-glucopyranuronate + a primary alcohol  (intracellular)
   Genes: LOC100165307 or LOC100168343
   KEGG R01478

3. UDPglucuronate beta-D-glucuronosyltransferase (acceptor-unspecific) (MNXR59247_i), EC 2.4.1.17
   acceptor beta-D-glucuronoside + UDP <-> a primary alcohol + UDP-alpha-D-glucuronate(3-)  (intracellular)
   Genes: LOC100160142 or LOC100160202 or LOC100160324 or LOC100160380 or LOC100160783 or LOC100161224 or LOC100161787 or LOC100163870 or LOC100164169 or LOC100166729 or LOC100169323 or LOC100169551
   KEGG R01383

4. UDP-glucose:NAD+ 6-oxidoreductase (MNXR24865_i), EC 1.1.1.22
   H2O + UDP-D-glucose(2-) + 2 NAD(+) <-> 3 H(+) + 2 NADH(2-) + UDP-alpha-D-glucuronate(3-)  (intracellular)
   Genes: sgl
   KEGG R00286

5. L-Arabitol:NAD+ 1-oxidoreductase (MNXR14884_i), EC 1.1.1.21
   H(+) + NADH(2-) + L-arabinopyranose <-> NAD(+) + L-arabinitol  (intracellular)
   Genes: LOC100164695 or LOC100165768
   KEGG R01758

6. L-Arabitol:NADP+ 1-oxidoreductase (MNXR757_i), EC 1.1.1.21
   H(+) + L-arabinopyranose + NADPH <-> NADP(+) + L-arabinitol  (intracellular)
   Genes: LOC100164695 or LOC100165768
   KEGG R01759

7. Xylitol:NADP+ 4-oxidoreductase (L-xylulose-forming) (MNXR32600_i), EC 1.1.1.10
   H(+) + NADPH + L-Xylulose <-> NADP(+) + xylitol  (intracellular)
   Genes: LOC100144913 or Dcxr or LOC100165603 or LOC100166350 or LOC100169170
   KEGG R01904

8. xylitol:NADP+ oxidoreductase (MNXR5374_i), EC 1.1.1.21, 1.1.1.307
   H(+) + D-xylose + NADPH <-> NADP(+) + xylitol  (intracellular)
   Genes: LOC100164695 or LOC100165768
   KEGG R01431

9. D-xylose:NADP+ 1-oxidoreductase (MNXR6870_i), EC 1.1.1.179, 1.1.1.47, 1.3.1.20
   H(+) + D-xylono-1,5-lactone + NADPH <-> D-xylose + NADP(+)  (intracellular)
   Genes: LOC100160235 or LOC100162948
   KEGG R01430

10. 2,5-dioxopentanoate:NADP+ 5-oxidoreductase (MNXR5727_i), EC 1.2.1.-, 1.2.1.26, 1.2.1.3
   H2O + NADP(+) + 2,5-dioxopentanoate <-> 2 H(+) + 2-oxoglutarate + NADPH  (intracellular)
   Genes: LOC100162800 or Aldh
   KEGG R00264

11. L-Gulonate:NAD+ 3-oxidoreductase (MNXR6019_i), EC 1.1.1.45
   L-gulonate + NAD(+) <-> H(+) + NADH(2-) + 3-dehydro-L-gulonate  (intracellular)
   Genes: Had1
   KEGG R02640

12. ATP:D-xylulose 5-phosphotransferase (MNXR35620_i), EC 2.7.1.17
   H(+) + D-xylulose 5-phosphate(2-) + ADP <-> ATP + D-Xylulose  (intracellular)
   Genes: LOC100163876
   KEGG R01639

13. UTP:alpha-D-glucose-1-phosphate uridylyltransferase (MNXR37123_i), EC 2.7.7.9
   H(+) + diphosphate(3-) + UDP-D-glucose(2-) <-> H(+) + UTP (3-) + alpha-D-glucose 1-phosphate(2-)  (intracellular)
   Genes: UGP or LOC100166544
   KEGG R00289